D-ribose degradation in Aquilegia coerulea

Class: Carbohydrate metabolism. Proteins placed by automatic annotation (unreviewed entries).

Sub-pathway: D-ribose 5-phosphate from beta-D-ribopyranose
Step 2 of 2: ribokinase (EC 2.7.1.15). Genes: AQUCO_05700039v1 (A0A2G5CFN0), AQUCO_02200083v1 (A0A2G5DD56)
  D-ribose + ATP = D-ribose 5-phosphate + ADP + H(+) [RHEA:13697]
